Regulon: Eucgr.K03592 targets
Species: Eucalyptus grandis
Database: PlantRegMap
Method: promoter scan with the factor's binding motif, no further support

Genes with the motif in their promoter (1199):
Eucgr.A00075, Eucgr.A00078, Eucgr.A00085, Eucgr.A00102, Eucgr.A00126, Eucgr.A00134, Eucgr.A00142, Eucgr.A00197, Eucgr.A00205, Eucgr.A00280, Eucgr.A00328, Eucgr.A00348, Eucgr.A00349, Eucgr.A00350, Eucgr.A00384, Eucgr.A00398, Eucgr.A00446, Eucgr.A00476, Eucgr.A00494, Eucgr.A00496, Eucgr.A00518, Eucgr.A00535, Eucgr.A00544, Eucgr.A00545, Eucgr.A00613,
Eucgr.A00635, Eucgr.A00723, Eucgr.A00736, Eucgr.A00780, Eucgr.A00830, Eucgr.A00840, Eucgr.A00879, Eucgr.A00914, Eucgr.A00980, Eucgr.A01001, Eucgr.A01095, Eucgr.A01112, Eucgr.A01143, Eucgr.A01146, Eucgr.A01167, Eucgr.A01210, Eucgr.A01230, Eucgr.A01316, Eucgr.A01326, Eucgr.A01400, Eucgr.A01405, Eucgr.A01406, Eucgr.A01407, Eucgr.A01408, Eucgr.A01409,
Eucgr.A01425, Eucgr.A01432, Eucgr.A01437, Eucgr.A01465, Eucgr.A01529, Eucgr.A01549, Eucgr.A01560, Eucgr.A01611, Eucgr.A01621, Eucgr.A01652, Eucgr.A01772, Eucgr.A01774, Eucgr.A01775, Eucgr.A01785, Eucgr.A01806, Eucgr.A01930, Eucgr.A01958, Eucgr.A01960, Eucgr.A01969, Eucgr.A02022, Eucgr.A02039, Eucgr.A02077, Eucgr.A02110, Eucgr.A02119, Eucgr.A02130,
Eucgr.A02143, Eucgr.A02177, Eucgr.A02188, Eucgr.A02234, Eucgr.A02296, Eucgr.A02341, Eucgr.A02346, Eucgr.A02348, Eucgr.A02367, Eucgr.A02376, Eucgr.A02430, Eucgr.A02481, Eucgr.A02517, Eucgr.A02551, Eucgr.A02558, Eucgr.A02590, Eucgr.A02591, Eucgr.A02706, Eucgr.A02749, Eucgr.A02792, Eucgr.A02797, Eucgr.A02823, Eucgr.A02824, Eucgr.A02854, Eucgr.A02858,
Eucgr.A02868, Eucgr.A02939, Eucgr.A02993, Eucgr.A02996, Eucgr.B00079, Eucgr.B00093, Eucgr.B00113, Eucgr.B00140, Eucgr.B00158, Eucgr.B00160, Eucgr.B00171, Eucgr.B00226, Eucgr.B00246, Eucgr.B00270, Eucgr.B00303, Eucgr.B00321, Eucgr.B00358, Eucgr.B00377, Eucgr.B00409, Eucgr.B00433, Eucgr.B00462, Eucgr.B00470, Eucgr.B00532, Eucgr.B00572, Eucgr.B00573,
Eucgr.B00630, Eucgr.B00636, Eucgr.B00734, Eucgr.B00769, Eucgr.B00782, Eucgr.B00783, Eucgr.B00794, Eucgr.B00873, Eucgr.B00957, Eucgr.B01083, Eucgr.B01109, Eucgr.B01151, Eucgr.B01216, Eucgr.B01378, Eucgr.B01390, Eucgr.B01400, Eucgr.B01476, Eucgr.B01493, Eucgr.B01500, Eucgr.B01553, Eucgr.B01581, Eucgr.B01715, Eucgr.B01734, Eucgr.B01737, Eucgr.B01910,
Eucgr.B01992, Eucgr.B01999, Eucgr.B02039, Eucgr.B02040, Eucgr.B02078, Eucgr.B02081, Eucgr.B02127, Eucgr.B02150, Eucgr.B02154, Eucgr.B02201, Eucgr.B02229, Eucgr.B02243, Eucgr.B02245, Eucgr.B02252, Eucgr.B02259, Eucgr.B02276, Eucgr.B02306, Eucgr.B02319, Eucgr.B02320, Eucgr.B02351, Eucgr.B02382, Eucgr.B02403, Eucgr.B02431, Eucgr.B02528, Eucgr.B02556,
Eucgr.B02557, Eucgr.B02577, Eucgr.B02608, Eucgr.B02686, Eucgr.B02706, Eucgr.B02744, Eucgr.B02758, Eucgr.B02867, Eucgr.B02871, Eucgr.B02904, Eucgr.B02918, Eucgr.B02944, Eucgr.B03004, Eucgr.B03007, Eucgr.B03054, Eucgr.B03147, Eucgr.B03158, Eucgr.B03163, Eucgr.B03201, Eucgr.B03232, Eucgr.B03261, Eucgr.B03280, Eucgr.B03307, Eucgr.B03334, Eucgr.B03341,
Eucgr.B03370, Eucgr.B03378, Eucgr.B03436, Eucgr.B03466, Eucgr.B03486, Eucgr.B03494, Eucgr.B03525, Eucgr.B03534, Eucgr.B03545, Eucgr.B03590, Eucgr.B03604, Eucgr.B03687, Eucgr.B03692, Eucgr.B03705, Eucgr.B03737, Eucgr.B03755, Eucgr.B03823, Eucgr.B03929, Eucgr.B03967, Eucgr.B03971, Eucgr.B03974, Eucgr.B03987, Eucgr.B04005, Eucgr.B04006, Eucgr.B04027,
Eucgr.C00012, Eucgr.C00026, Eucgr.C00056, Eucgr.C00085, Eucgr.C00213, Eucgr.C00220, Eucgr.C00232, Eucgr.C00344, Eucgr.C00370, Eucgr.C00436, Eucgr.C00488, Eucgr.C00550, Eucgr.C00618, Eucgr.C00642, Eucgr.C00643, Eucgr.C00650, Eucgr.C00651, Eucgr.C00652, Eucgr.C00666, Eucgr.C00684, Eucgr.C00730, Eucgr.C00731, Eucgr.C00803, Eucgr.C00829, Eucgr.C00857,
Eucgr.C00859, Eucgr.C00861, Eucgr.C00934, Eucgr.C00956, Eucgr.C00964, Eucgr.C01035, Eucgr.C01084, Eucgr.C01098, Eucgr.C01107, Eucgr.C01157, Eucgr.C01176, Eucgr.C01177, Eucgr.C01277, Eucgr.C01299, Eucgr.C01454, Eucgr.C01587, Eucgr.C01705, Eucgr.C01815, Eucgr.C01869, Eucgr.C01875, Eucgr.C01995, Eucgr.C02218, Eucgr.C02240, Eucgr.C02277, Eucgr.C02284,
Eucgr.C02390, Eucgr.C02517, Eucgr.C02607, Eucgr.C02643, Eucgr.C02760, Eucgr.C02823, Eucgr.C02875, Eucgr.C02896, Eucgr.C02901, Eucgr.C02917, Eucgr.C02918, Eucgr.C02968, Eucgr.C02987, Eucgr.C02990, Eucgr.C03005, Eucgr.C03007, Eucgr.C03113, Eucgr.C03175, Eucgr.C03289, Eucgr.C03291, Eucgr.C03388, Eucgr.C03415, Eucgr.C03452, Eucgr.C03504, Eucgr.C03643,
Eucgr.C03671, Eucgr.C03702, Eucgr.C03712, Eucgr.C03732, Eucgr.C03734, Eucgr.C03774, Eucgr.C03832, Eucgr.C03889, Eucgr.C03922, Eucgr.C03947, Eucgr.C03997, Eucgr.C04016, Eucgr.C04088, Eucgr.C04109, Eucgr.C04139, Eucgr.C04253, Eucgr.C04266, Eucgr.C04300, Eucgr.C04312, Eucgr.C04317, Eucgr.C04373, Eucgr.C04381, Eucgr.D00001, Eucgr.D00076, Eucgr.D00100,
Eucgr.D00245, Eucgr.D00246, Eucgr.D00266, Eucgr.D00278, Eucgr.D00328, Eucgr.D00409, Eucgr.D00412, Eucgr.D00416, Eucgr.D00428, Eucgr.D00451, Eucgr.D00508, Eucgr.D00550, Eucgr.D00552, Eucgr.D00578, Eucgr.D00613, Eucgr.D00632, Eucgr.D00638, Eucgr.D00655, Eucgr.D00685, Eucgr.D00705, Eucgr.D00712, Eucgr.D00856, Eucgr.D00887, Eucgr.D00901, Eucgr.D00903,
Eucgr.D00958, Eucgr.D01076, Eucgr.D01090, Eucgr.D01092, Eucgr.D01241, Eucgr.D01307, Eucgr.D01315, Eucgr.D01318, Eucgr.D01324, Eucgr.D01338, Eucgr.D01386, Eucgr.D01393, Eucgr.D01431, Eucgr.D01441, Eucgr.D01443, Eucgr.D01477, Eucgr.D01489, Eucgr.D01619, Eucgr.D01660, Eucgr.D01713, Eucgr.D01761, Eucgr.D01798, Eucgr.D01801, Eucgr.D01838, Eucgr.D01857,
Eucgr.D01874, Eucgr.D01925, Eucgr.D01930, Eucgr.D01931, Eucgr.D01944, Eucgr.D01963, Eucgr.D01972, Eucgr.D01988, Eucgr.D02016, Eucgr.D02119, Eucgr.D02136, Eucgr.D02211, Eucgr.D02218, Eucgr.D02315, Eucgr.D02453, Eucgr.D02484, Eucgr.D02535, Eucgr.D02562, Eucgr.D02582, Eucgr.D02651, Eucgr.D02666, Eucgr.E00024, Eucgr.E00030, Eucgr.E00115, Eucgr.E00141,
Eucgr.E00176, Eucgr.E00217, Eucgr.E00219, Eucgr.E00223, Eucgr.E00271, Eucgr.E00287, Eucgr.E00295, Eucgr.E00334, Eucgr.E00368, Eucgr.E00445, Eucgr.E00463, Eucgr.E00465, Eucgr.E00477, Eucgr.E00516, Eucgr.E00562, Eucgr.E00636, Eucgr.E00650, Eucgr.E00679, Eucgr.E00746, Eucgr.E00781, Eucgr.E00832, Eucgr.E00872, Eucgr.E00982, Eucgr.E01027, Eucgr.E01029,
Eucgr.E01037, Eucgr.E01051, Eucgr.E01056, Eucgr.E01205, Eucgr.E01212, Eucgr.E01218, Eucgr.E01360, Eucgr.E01451, Eucgr.E01551, Eucgr.E01567, Eucgr.E01628, Eucgr.E01675, Eucgr.E01691, Eucgr.E01716, Eucgr.E01765, Eucgr.E01901, Eucgr.E01938, Eucgr.E02018, Eucgr.E02145, Eucgr.E02164, Eucgr.E02169, Eucgr.E02183, Eucgr.E02199, Eucgr.E02217, Eucgr.E02229,
Eucgr.E02234, Eucgr.E02247, Eucgr.E02261, Eucgr.E02321, Eucgr.E02366, Eucgr.E02381, Eucgr.E02420, Eucgr.E02422, Eucgr.E02426, Eucgr.E02434, Eucgr.E02474, Eucgr.E02480, Eucgr.E02483, Eucgr.E02484, Eucgr.E02576, Eucgr.E02587, Eucgr.E02613, Eucgr.E02628, Eucgr.E02753, Eucgr.E02759, Eucgr.E02880, Eucgr.E02882, Eucgr.E02887, Eucgr.E02926, Eucgr.E02958,
Eucgr.E03204, Eucgr.E03215, Eucgr.E03252, Eucgr.E03380, Eucgr.E03392, Eucgr.E03766, Eucgr.E03831, Eucgr.E03838, Eucgr.E03918, Eucgr.E04012, Eucgr.E04103, Eucgr.E04176, Eucgr.E04237, Eucgr.E04249, Eucgr.E04346, Eucgr.E04355, Eucgr.F00003, Eucgr.F00039, Eucgr.F00044, Eucgr.F00093, Eucgr.F00102, Eucgr.F00119, Eucgr.F00131, Eucgr.F00173, Eucgr.F00187,
Eucgr.F00193, Eucgr.F00194, Eucgr.F00200, Eucgr.F00205, Eucgr.F00238, Eucgr.F00329, Eucgr.F00338, Eucgr.F00339, Eucgr.F00359, Eucgr.F00373, Eucgr.F00404, Eucgr.F00421, Eucgr.F00422, Eucgr.F00440, Eucgr.F00456, Eucgr.F00458, Eucgr.F00478, Eucgr.F00497, Eucgr.F00501, Eucgr.F00585, Eucgr.F00613, Eucgr.F00652, Eucgr.F00845, Eucgr.F01005, Eucgr.F01063,
Eucgr.F01092, Eucgr.F01093, Eucgr.F01230, Eucgr.F01244, Eucgr.F01251, Eucgr.F01316, Eucgr.F01367, Eucgr.F01376, Eucgr.F01443, Eucgr.F01502, Eucgr.F01563, Eucgr.F01612, Eucgr.F01654, Eucgr.F01726, Eucgr.F01777, Eucgr.F01783, Eucgr.F01792, Eucgr.F01803, Eucgr.F01818, Eucgr.F01853, Eucgr.F01854, Eucgr.F01857, Eucgr.F01893, Eucgr.F01950, Eucgr.F01977,
Eucgr.F02017, Eucgr.F02040, Eucgr.F02083, Eucgr.F02094, Eucgr.F02129, Eucgr.F02158, Eucgr.F02161, Eucgr.F02199, Eucgr.F02242, Eucgr.F02250, Eucgr.F02263, Eucgr.F02317, Eucgr.F02319, Eucgr.F02341, Eucgr.F02347, Eucgr.F02469, Eucgr.F02479, Eucgr.F02480, Eucgr.F02584, Eucgr.F02609, Eucgr.F02646, Eucgr.F02743, Eucgr.F02792, Eucgr.F02822, Eucgr.F02850,
Eucgr.F02906, Eucgr.F02913, Eucgr.F02966, Eucgr.F02978, Eucgr.F02983, Eucgr.F03022, Eucgr.F03038, Eucgr.F03039, Eucgr.F03061, Eucgr.F03063, Eucgr.F03158, Eucgr.F03161, Eucgr.F03185, Eucgr.F03186, Eucgr.F03216, Eucgr.F03223, Eucgr.F03231, Eucgr.F03282, Eucgr.F03295, Eucgr.F03308, Eucgr.F03317, Eucgr.F03346, Eucgr.F03424, Eucgr.F03482, Eucgr.F03550,
Eucgr.F03568, Eucgr.F03590, Eucgr.F03621, Eucgr.F03646, Eucgr.F03672, Eucgr.F03789, Eucgr.F03791, Eucgr.F03845, Eucgr.F03880, Eucgr.F03944, Eucgr.F03956, Eucgr.F03957, Eucgr.F03960, Eucgr.F03985, Eucgr.F03986, Eucgr.F03991, Eucgr.F04028, Eucgr.F04061, Eucgr.F04096, Eucgr.F04115, Eucgr.F04130, Eucgr.F04303, Eucgr.F04313, Eucgr.F04341, Eucgr.F04345,
Eucgr.F04364, Eucgr.F04377, Eucgr.F04386, Eucgr.F04389, Eucgr.F04402, Eucgr.F04428, Eucgr.F04463, Eucgr.F04485, Eucgr.G00008, Eucgr.G00045, Eucgr.G00060, Eucgr.G00079, Eucgr.G00081, Eucgr.G00245, Eucgr.G00316, Eucgr.G00373, Eucgr.G00491, Eucgr.G00506, Eucgr.G00530, Eucgr.G00600, Eucgr.G00636, Eucgr.G00647, Eucgr.G00651, Eucgr.G00656, Eucgr.G00706,
Eucgr.G00728, Eucgr.G00753, Eucgr.G00766, Eucgr.G00771, Eucgr.G00873, Eucgr.G00950, Eucgr.G01032, Eucgr.G01047, Eucgr.G01100, Eucgr.G01101, Eucgr.G01108, Eucgr.G01186, Eucgr.G01271, Eucgr.G01378, Eucgr.G01411, Eucgr.G01415, Eucgr.G01434, Eucgr.G01436, Eucgr.G01464, Eucgr.G01513, Eucgr.G01646, Eucgr.G01677, Eucgr.G01683, Eucgr.G01705, Eucgr.G01706,
Eucgr.G01765, Eucgr.G01834, Eucgr.G01861, Eucgr.G01884, Eucgr.G01911, Eucgr.G01920, Eucgr.G01957, Eucgr.G02093, Eucgr.G02115, Eucgr.G02179, Eucgr.G02186, Eucgr.G02257, Eucgr.G02291, Eucgr.G02311, Eucgr.G02390, Eucgr.G02413, Eucgr.G02416, Eucgr.G02443, Eucgr.G02444, Eucgr.G02459, Eucgr.G02488, Eucgr.G02521, Eucgr.G02544, Eucgr.G02550, Eucgr.G02627,
Eucgr.G02658, Eucgr.G02720, Eucgr.G02727, Eucgr.G02771, Eucgr.G02811, Eucgr.G02819, Eucgr.G02848, Eucgr.G02852, Eucgr.G02878, Eucgr.G02885, Eucgr.G02911, Eucgr.G02948, Eucgr.G02990, Eucgr.G02999, Eucgr.G03001, Eucgr.G03041, Eucgr.G03056, Eucgr.G03063, Eucgr.G03084, Eucgr.G03124, Eucgr.G03132, Eucgr.G03140, Eucgr.G03148, Eucgr.G03175, Eucgr.G03246,
Eucgr.G03351, Eucgr.G03364, Eucgr.G03374, Eucgr.H00026, Eucgr.H00031, Eucgr.H00040, Eucgr.H00041, Eucgr.H00045, Eucgr.H00075, Eucgr.H00087, Eucgr.H00164, Eucgr.H00174, Eucgr.H00240, Eucgr.H00283, Eucgr.H00297, Eucgr.H00301, Eucgr.H00305, Eucgr.H00306, Eucgr.H00518, Eucgr.H00537, Eucgr.H00540, Eucgr.H00587, Eucgr.H00686, Eucgr.H00734, Eucgr.H00747,
Eucgr.H00766, Eucgr.H00801, Eucgr.H00812, Eucgr.H00823, Eucgr.H00892, Eucgr.H01009, Eucgr.H01011, Eucgr.H01016, Eucgr.H01060, Eucgr.H01063, Eucgr.H01076, Eucgr.H01194, Eucgr.H01209, Eucgr.H01211, Eucgr.H01256, Eucgr.H01278, Eucgr.H01335, Eucgr.H01469, Eucgr.H01519, Eucgr.H01604, Eucgr.H01609, Eucgr.H01618, Eucgr.H01659, Eucgr.H01687, Eucgr.H01724,
Eucgr.H01753, Eucgr.H01783, Eucgr.H01798, Eucgr.H01863, Eucgr.H02007, Eucgr.H02008, Eucgr.H02273, Eucgr.H02278, Eucgr.H02320, Eucgr.H02412, Eucgr.H02486, Eucgr.H02494, Eucgr.H02498, Eucgr.H02516, Eucgr.H02520, Eucgr.H02589, Eucgr.H02615, Eucgr.H02674, Eucgr.H02704, Eucgr.H02735, Eucgr.H02787, Eucgr.H02823, Eucgr.H02826, Eucgr.H02828, Eucgr.H02837,
Eucgr.H02878, Eucgr.H02879, Eucgr.H02911, Eucgr.H02913, Eucgr.H02948, Eucgr.H02964, Eucgr.H02991, Eucgr.H03057, Eucgr.H03129, Eucgr.H03158, Eucgr.H03170, Eucgr.H03176, Eucgr.H03259, Eucgr.H03293, Eucgr.H03309, Eucgr.H03375, Eucgr.H03461, Eucgr.H03664, Eucgr.H03669, Eucgr.H03704, Eucgr.H03709, Eucgr.H03739, Eucgr.H03767, Eucgr.H03768, Eucgr.H03914,
Eucgr.H03930, Eucgr.H04045, Eucgr.H04080, Eucgr.H04087, Eucgr.H04126, Eucgr.H04131, Eucgr.H04208, Eucgr.H04255, Eucgr.H04334, Eucgr.H04389, Eucgr.H04489, Eucgr.H04545, Eucgr.H04561, Eucgr.H04588, Eucgr.H04600, Eucgr.H04640, Eucgr.H04812, Eucgr.H04831, Eucgr.H04961, Eucgr.H04963, Eucgr.H04977, Eucgr.H05052, Eucgr.H05108, Eucgr.H05132, Eucgr.I00017,
Eucgr.I00055, Eucgr.I00057, Eucgr.I00066, Eucgr.I00068, Eucgr.I00116, Eucgr.I00148, Eucgr.I00162, Eucgr.I00190, Eucgr.I00234, Eucgr.I00260, Eucgr.I00291, Eucgr.I00373, Eucgr.I00379, Eucgr.I00558, Eucgr.I00709, Eucgr.I00712, Eucgr.I00740, Eucgr.I00828, Eucgr.I00854, Eucgr.I00875, Eucgr.I00918, Eucgr.I00964, Eucgr.I01097, Eucgr.I01131, Eucgr.I01132,
Eucgr.I01172, Eucgr.I01180, Eucgr.I01228, Eucgr.I01265, Eucgr.I01267, Eucgr.I01311, Eucgr.I01408, Eucgr.I01418, Eucgr.I01423, Eucgr.I01427, Eucgr.I01495, Eucgr.I01525, Eucgr.I01537, Eucgr.I01545, Eucgr.I01579, Eucgr.I01599, Eucgr.I01619, Eucgr.I01620, Eucgr.I01621, Eucgr.I01648, Eucgr.I01649, Eucgr.I01669, Eucgr.I01670, Eucgr.I01725, Eucgr.I01764,
Eucgr.I01787, Eucgr.I01789, Eucgr.I01868, Eucgr.I01916, Eucgr.I01927, Eucgr.I02011, Eucgr.I02038, Eucgr.I02058, Eucgr.I02080, Eucgr.I02085, Eucgr.I02095, Eucgr.I02136, Eucgr.I02256, Eucgr.I02282, Eucgr.I02307, Eucgr.I02316, Eucgr.I02336, Eucgr.I02380, Eucgr.I02392, Eucgr.I02395, Eucgr.I02403, Eucgr.I02417, Eucgr.I02445, Eucgr.I02449, Eucgr.I02450,
Eucgr.I02478, Eucgr.I02514, Eucgr.I02580, Eucgr.I02582, Eucgr.I02626, Eucgr.I02630, Eucgr.I02693, Eucgr.I02732, Eucgr.I02771, Eucgr.I02790, Eucgr.J00076, Eucgr.J00085, Eucgr.J00116, Eucgr.J00117, Eucgr.J00160, Eucgr.J00194, Eucgr.J00195, Eucgr.J00324, Eucgr.J00394, Eucgr.J00410, Eucgr.J00412, Eucgr.J00422, Eucgr.J00434, Eucgr.J00477, Eucgr.J00482,
Eucgr.J00540, Eucgr.J00541, Eucgr.J00577, Eucgr.J00594, Eucgr.J00662, Eucgr.J00682, Eucgr.J00770, Eucgr.J00813, Eucgr.J00814, Eucgr.J00820, Eucgr.J00841, Eucgr.J00842, Eucgr.J00905, Eucgr.J00960, Eucgr.J00962, Eucgr.J01038, Eucgr.J01043, Eucgr.J01063, Eucgr.J01079, Eucgr.J01191, Eucgr.J01223, Eucgr.J01289, Eucgr.J01358, Eucgr.J01372, Eucgr.J01463,
Eucgr.J01468, Eucgr.J01473, Eucgr.J01496, Eucgr.J01502, Eucgr.J01553, Eucgr.J01555, Eucgr.J01558, Eucgr.J01569, Eucgr.J01573, Eucgr.J01574, Eucgr.J01576, Eucgr.J01578, Eucgr.J01580, Eucgr.J01586, Eucgr.J01624, Eucgr.J01722, Eucgr.J01746, Eucgr.J01751, Eucgr.J01814, Eucgr.J01862, Eucgr.J01873, Eucgr.J01888, Eucgr.J01924, Eucgr.J02000, Eucgr.J02003,
Eucgr.J02016, Eucgr.J02029, Eucgr.J02038, Eucgr.J02074, Eucgr.J02163, Eucgr.J02168, Eucgr.J02222, Eucgr.J02225, Eucgr.J02256, Eucgr.J02259, Eucgr.J02288, Eucgr.J02317, Eucgr.J02365, Eucgr.J02377, Eucgr.J02384, Eucgr.J02407, Eucgr.J02413, Eucgr.J02473, Eucgr.J02535, Eucgr.J02536, Eucgr.J02568, Eucgr.J02585, Eucgr.J02612, Eucgr.J02613, Eucgr.J02645,
Eucgr.J02756, Eucgr.J02792, Eucgr.J02828, Eucgr.J02948, Eucgr.J02958, Eucgr.J03048, Eucgr.J03055, Eucgr.J03080, Eucgr.J03131, Eucgr.K00072, Eucgr.K00124, Eucgr.K00238, Eucgr.K00316, Eucgr.K00328, Eucgr.K00383, Eucgr.K00402, Eucgr.K00479, Eucgr.K00540, Eucgr.K00566, Eucgr.K00617, Eucgr.K00797, Eucgr.K00804, Eucgr.K00822, Eucgr.K00824, Eucgr.K00842,
Eucgr.K00860, Eucgr.K00883, Eucgr.K00940, Eucgr.K00960, Eucgr.K00989, Eucgr.K00997, Eucgr.K01035, Eucgr.K01075, Eucgr.K01100, Eucgr.K01146, Eucgr.K01228, Eucgr.K01244, Eucgr.K01281, Eucgr.K01283, Eucgr.K01308, Eucgr.K01327, Eucgr.K01342, Eucgr.K01434, Eucgr.K01568, Eucgr.K01610, Eucgr.K01630, Eucgr.K01642, Eucgr.K01671, Eucgr.K01683, Eucgr.K01691,
Eucgr.K01828, Eucgr.K01867, Eucgr.K01901, Eucgr.K01903, Eucgr.K01904, Eucgr.K01905, Eucgr.K01906, Eucgr.K01911, Eucgr.K01964, Eucgr.K02061, Eucgr.K02069, Eucgr.K02120, Eucgr.K02125, Eucgr.K02204, Eucgr.K02224, Eucgr.K02228, Eucgr.K02229, Eucgr.K02302, Eucgr.K02438, Eucgr.K02481, Eucgr.K02503, Eucgr.K02563, Eucgr.K02579, Eucgr.K02634, Eucgr.K02649,
Eucgr.K02651, Eucgr.K02704, Eucgr.K02734, Eucgr.K02755, Eucgr.K02819, Eucgr.K02839, Eucgr.K02881, Eucgr.K02894, Eucgr.K02895, Eucgr.K02896, Eucgr.K02912, Eucgr.K02946, Eucgr.K02988, Eucgr.K03042, Eucgr.K03062, Eucgr.K03077, Eucgr.K03131, Eucgr.K03154, Eucgr.K03161, Eucgr.K03172, Eucgr.K03173, Eucgr.K03177, Eucgr.K03195, Eucgr.K03208, Eucgr.K03209,
Eucgr.K03216, Eucgr.K03244, Eucgr.K03248, Eucgr.K03330, Eucgr.K03363, Eucgr.K03370, Eucgr.K03384, Eucgr.K03390, Eucgr.K03399, Eucgr.K03405, Eucgr.K03434, Eucgr.K03471, Eucgr.K03478, Eucgr.K03570, Eucgr.K03600, Eucgr.K03602, Eucgr.L00011, Eucgr.L00263, Eucgr.L00334, Eucgr.L00418, Eucgr.L00542, Eucgr.L00549, Eucgr.L00599, Eucgr.L00781, Eucgr.L00782,
Eucgr.L00891, Eucgr.L00937, Eucgr.L00938, Eucgr.L00968, Eucgr.L00973, Eucgr.L01007, Eucgr.L01204, Eucgr.L01231, Eucgr.L01306, Eucgr.L01312, Eucgr.L01465, Eucgr.L01578, Eucgr.L01633, Eucgr.L01673, Eucgr.L01723, Eucgr.L01735, Eucgr.L01759, Eucgr.L01859, Eucgr.L01916, Eucgr.L01958, Eucgr.L01982, Eucgr.L02004, Eucgr.L02084, Eucgr.L02122, Eucgr.L02198,
Eucgr.L02203, Eucgr.L02239, Eucgr.L02294, Eucgr.L02298, Eucgr.L02340, Eucgr.L02373, Eucgr.L02495, Eucgr.L02648, Eucgr.L02809, Eucgr.L02893, Eucgr.L02910, Eucgr.L02917, Eucgr.L02948, Eucgr.L03039, Eucgr.L03088, Eucgr.L03099, Eucgr.L03199, Eucgr.L03307, Eucgr.L03330, Eucgr.L03336, Eucgr.L03342, Eucgr.L03542, Eucgr.L03704, Eucgr.L03738
